A KEGG organism pathway
Organism: Ruoffia tabacinasalis (Prokaryotes > Bacteria > Bacilli > Ruoffia)
The steps and any description are KEGG's general ones. This genome's genes are matched to them by orthology.
Only part of this genome's gene assignments is listed here.

[Reactions]
Catechol => 2-Hydroxymuconate semialdehyde. Catechol + Oxygen <=> 2-Hydroxymuconate semialdehyde (R00816, EC 1.13.11.2). Catalysed by catechol 2,3-dioxygenase: VQP54_07685.
2-Hydroxy-2,4-pentadienoate => 4-Hydroxy-2-oxopentanoate. 2-Hydroxy-2,4-pentadienoate + H2O <=> 4-Hydroxy-2-oxopentanoate (R02601, EC 4.2.1.80). Catalysed by 2-keto-4-pentenoate hydratase: VQP54_04065.
3-Sulfocatechol => 2-Hydroxymuconate. 3-Sulfocatechol + Oxygen + H2O <=> 2-Hydroxymuconate + Sulfite (R07795, EC 1.13.11.2). Catalysed by catechol 2,3-dioxygenase: VQP54_07685.

Name of this pathway: Benzoate degradation - Ruoffia tabacinasalis
KEGG pathway rtf00362
Class: Metabolism > Xenobiotics biodegradation and metabolism
